Organism: Danio rerio

Receptors in cell-cell communication lists:
1. nrxn1a (Neurexin-1a): listed by ConnectomeDB2025; inferred from the human pair; PMID 14522992, 16242404, 8576240
2. nrxn2a: listed by ConnectomeDB2025; inferred from the human pair; PMID 7736595, 8576240
3. nrxn3a (Neurexin-3a): listed by ConnectomeDB2025; inferred from the human pair; PMID 8576240

Ligand: nlgn1